A KEGG organism pathway
Organism: Nocardia sp. CS682 (Prokaryotes > Bacteria > Actinomycetota > Nocardia)
Projected from a reference pathway through KEGG orthologs, so not all of it need apply to this organism.

Genes:
  DMB37_07555: preprotein translocase subunit SecY [K03076]
  DMB37_25455: preprotein translocase subunit SecY [K03076]
  DMB37_17275: preprotein translocase subunit SecE [K03073]
  DMB37_07035: preprotein translocase subunit SecG [K03075]
  secD (DMB37_07805): protein translocase subunit SecD [K03072]
  DMB37_07800: protein translocase subunit SecF [K03074]
  yajC (DMB37_07810): preprotein translocase subunit YajC [K03210]
  DMB37_05790: membrane protein insertase YidC [K03217]
  DMB37_21035: membrane protein insertase YidC [K03217]
  DMB37_13670: preprotein translocase subunit SecA [K03070; EC 7.4.2.8]
  DMB37_10185: signal recognition particle protein [K03106; EC 3.6.5.4]
  ffs (DMB37_22375): signal recognition particle sRNA small type [K01983]
  DMB37_10210: signal recognition particle-docking protein FtsY [K03110]
  DMB37_32015: argininosuccinate lyase [K01551; EC 7.3.2.7, 7.3.-.-]
  DMB37_05640: twin-arginine translocase TatA/TatE family subunit [K03116]
  DMB37_14475: Sec-independent protein translocase TatB [K03117]
  tatC (DMB37_05635): twin-arginine translocase subunit TatC [K03118]
  lepB (DMB37_10090): signal peptidase I [K03100; EC 3.4.21.89]
  DMB37_32440: signal peptidase II [K03101; EC 3.4.23.36]

This pathway is Protein export - Nocardia sp. CS682.
KEGG pathway noz03060
Class: Genetic Information Processing > Folding, sorting and degradation

The protein export is the active transport of proteins from the cytoplasm to the exterior of the cell, or to the periplasmic compartment in Gram-negative bacteria. The sec dependent pathway is the general protein export system that transports newly synthesized proteins into or across the cell membrane. The translocation channel is formed from a conserved trimeric membrane protein complex, called the Sec61/SecY complex. The twin-arginine translocation (Tat) pathway is another protein transport system that transports folded proteins in bacteria, archaea, and chloroplasts. Many Tat systems comprise three functionally different membrane proteins, TatA, TatB, and TatC, but TatA and TatE seem to have overlapping functions, with TatA having by far the more important role.
